Organism: Streptomyces bingchenggensis BCW-1. Proteins placed by automatic annotation (unreviewed entries).

Sub-pathway: ppGpp from GTP
Step 1 of 2: GTP diphosphokinase (EC 2.7.6.5). Genes: relA2 (SBI_02391, D7BWW7)
  GTP + ATP = guanosine 3'-diphosphate 5'-triphosphate + AMP [RHEA:22088]

Pathway: ppGpp biosynthesis (purine metabolism) in Streptomyces bingchenggensis BCW-1.
